Protoheme biosynthesis in Dickeya fangzhongdai

Class: Porphyrin-containing compound metabolism. Proteins placed by automatic annotation (unreviewed entries).

Sub-pathway: protoheme from protoporphyrin-IX
Step 1 of 1: protoporphyrin ferrochelatase (EC 4.98.1.1); coproporphyrin ferrochelatase (EC 4.99.1.9). Genes: hemH (CVE23_06180, A0A2K8QSU3)
  heme b + 2 H(+) = protoporphyrin IX + Fe(2+) [RHEA:22584]
  Fe-coproporphyrin III + 2 H(+) = coproporphyrin III + Fe(2+) [RHEA:49572]

Not placed at a step:
Other members. Genes: CVE23_20910 (A0A2K8QTY1)
